A KEGG organism pathway
Organism: Lemur catta (Ring-tailed lemur) (Eukaryotes > Animals > Mammals > Primates)
The steps and any description are KEGG's general ones. This genome's genes are matched to them by orthology.

Reaction sequence 1:
Step 1: D-Glucose 1-phosphate => UDP-glucose. UTP + D-Glucose 1-phosphate <=> Diphosphate + UDP-glucose (R00289, EC 2.7.7.9). Catalysed by UTP--glucose-1-phosphate uridylyltransferase: UGP2 (123636966).
Step 2: UDP-glucose => UDP-glucuronate. UDP-glucose + H2O + 2 NAD+ <=> UDP-glucuronate + 2 NADH + 2 H+ (R00286, EC 1.1.1.22). Catalysed by UDPglucose 6-dehydrogenase: UGDH (123637375).
Step 3: UDP-glucuronate <=> beta-D-Glucuronoside. UDP-glucuronate + ROH <=> UDP + beta-D-Glucuronoside (R01383, EC 2.4.1.17). Catalysed by glucuronosyltransferase: 123624858, UGT2A3 (123624859), 123624861, 123624862, 123624863, 123624867, 123624868, 123643446, 123643760, 123643798, 123643799, 123643801, 123643802, 123643803, 123643804, 123643805.
Step 4: beta-D-Glucuronoside => D-Glucuronate. H2O + beta-D-Glucuronoside <=> D-Glucuronate + Alcohol (R01478, EC 3.2.1.31). Catalysed by beta-glucuronidase: GUSB (123632661); klotho: KL (123648992).
Step 5: D-Glucuronate <=> L-Gulonate. L-Gulonate + NADP+ <=> D-Glucuronate + NADPH + H+ (R01481, EC 1.1.1.2). Catalysed by alcohol dehydrogenase (NADP+): AKR1A1 (123634201).
Step 6: L-Gulonate <=> L-Gulono-1,4-lactone. L-Gulono-1,4-lactone + H2O <=> L-Gulonate (R02933, EC 3.1.1.17). Catalysed by gluconolactonase: RGN (123628650), 123634911.
Step 7: L-Gulono-1,4-lactone => Ascorbate. L-Gulono-1,4-lactone + Oxygen <=> L-xylo-Hexulonolactone + Hydrogen peroxide (R03184, EC 1.1.3.8). Catalysed by L-gulonolactone oxidase: 123626652. Then: Ascorbate <=> L-xylo-Hexulonolactone (R00647). Non-enzymatic. Alternatively: L-Gulono-1,4-lactone + Oxygen <=> Ascorbate + Hydrogen peroxide (R10053, EC 1.1.3.8). Catalysed by L-gulonolactone oxidase: 123626652.

Further reactions:
- myo-Inositol => D-Glucuronate. myo-Inositol + Oxygen <=> D-Glucuronate + H2O (R01184, EC 1.13.99.1). Catalysed by inositol oxygenase: MIOX (123640758).
- L-Galactose => L-Galactono-1,4-lactone. L-Galactose + NAD+ <=> L-Galactono-1,4-lactone + NADH + H+ (R07675, EC 1.1.1.122). Catalysed by D-threo-aldose 1-dehydrogenase: HSD17B14 (123623852).
- UDP-glucuronate => D-Glucuronate. UDP-glucuronate + H2O <=> UDP + D-Glucuronate (R08615, EC 2.4.1.17). Catalysed by glucuronosyltransferase: 123624858, UGT2A3, 123624861, 123624862, 123624863, 123624867, 123624868, 123643446, 123643760, 123643798, 123643799, 123643801, 123643802, 123643803, 123643804, 123643805.
- D-Glucuronolactone <=> D-Glucarate. D-Glucuronolactone + NAD+ + 2 H2O <=> D-Glucarate + NADH + H+ (R02957, EC 1.2.1.3). Catalysed by aldehyde dehydrogenase (NAD+): ALDH2 (123626041), ALDH1B1 (123645957), ALDH3A2 (123650578); aldehyde dehydrogenase family 9 member A1: ALDH9A1 (123634927); aldehyde dehydrogenase family 7 member A1: ALDH7A1 (123648287).
- 2,5-Dioxopentanoate <=> 2-Oxoglutarate. 2,5-Dioxopentanoate + NADP+ + H2O <=> 2-Oxoglutarate + NADPH + H+ (R00264, EC 1.2.1.3). Catalysed by aldehyde dehydrogenase (NAD+): ALDH2, ALDH1B1, ALDH3A2.

Name of this pathway: Ascorbate and aldarate metabolism - Lemur catta (Ring-tailed lemur)
KEGG pathway lcat00053
Class: Metabolism > Carbohydrate metabolism

Modules complete in this genome:
- Ascorbate biosynthesis, animals, glucose-1P => ascorbate (M00129)
